A KEGG organism pathway
Organism: Microlunatus elymi (Prokaryotes > Bacteria > Actinomycetota > Microlunatus)
Genes are placed on KEGG's reference pathway by orthology. The organism may not use every step.
Only part of this genome's gene assignments is listed here.

Reactions:
* Pantetheine 4'-phosphate <=> Dephospho-CoA. ATP + Pantetheine 4'-phosphate <=> Diphosphate + Dephospho-CoA (R03035, EC 2.7.7.3). Catalysed by pantetheine-phosphate adenylyltransferase: coaD (FOE78_10720).
* (R)-Pantoate + beta-Alanine => Pantothenate. ATP + (R)-Pantoate + beta-Alanine <=> AMP + Diphosphate + Pantothenate (R02473, EC 6.3.2.1). Catalysed by pantoate--beta-alanine ligase: FOE78_16040.
* 3-Aminopropanal => beta-Alanine. 3-Aminopropanal + NAD+ + H2O <=> beta-Alanine + NADH + H+ (R00904, EC 1.2.1.3). Catalysed by aldehyde dehydrogenase (NAD+): FOE78_06850.
* CoA + Apo-[acyl-carrier protein] => Acyl-carrier protein + Adenosine 3',5'-bisphosphate. CoA + Apo-[acyl-carrier protein] <=> Adenosine 3',5'-bisphosphate + Acyl-carrier protein (R01625, EC 2.7.8.7). Catalysed by holo-[acyl-carrier protein] synthase: FOE78_06425.
* Pyruvate => (S)-2-Acetolactate. (S)-2-Acetolactate + CO2 <=> 2 Pyruvate (R00226, EC 2.2.1.6). Catalysed by acetolactate synthase I/II/III large subunit: FOE78_16195; acetolactate synthase I/III small subunit: ilvN (FOE78_16190).
* (S)-2-Acetolactate => (R)-2,3-Dihydroxy-3-methylbutanoate. (R)-2,3-Dihydroxy-3-methylbutanoate + NADP+ <=> (S)-2-Acetolactate + NADPH + H+ (R04439, EC 1.1.1.86). Catalysed by ketol-acid reductoisomerase: ilvC (FOE78_16185).
* (R)-2,3-Dihydroxy-3-methylbutanoate => 3-Methyl-2-oxobutanoic acid. (R)-2,3-Dihydroxy-3-methylbutanoate <=> 3-Methyl-2-oxobutanoic acid + H2O (R04441, EC 4.2.1.9). Catalysed by dihydroxy-acid dehydratase: ilvD (FOE78_16225), ilvD (FOE78_20110).
* 5,6-Dihydrouracil => 3-Ureidopropionate. 5,6-Dihydrouracil + H2O <=> 3-Ureidopropionate (R02269, EC 3.5.2.2). Catalysed by dihydropyrimidinase: hydA (FOE78_04380).

Name of this pathway: Pantothenate and CoA biosynthesis - Microlunatus elymi
KEGG pathway mik00770
Class: Metabolism > Metabolism of cofactors and vitamins

Modules complete in this genome:
* Valine/isoleucine biosynthesis, pyruvate => valine / 2-oxobutanoate => isoleucine (M00019)
* Coenzyme A biosynthesis, pantothenate => CoA (M00120)
